# Biosynthesis of vancomycin group antibiotics - Hoeflea sp. IMCC20628
KEGG pathway hoe01055
Organism: Hoeflea sp. IMCC20628 (Prokaryotes > Bacteria > Alphaproteobacteria > Hoeflea)
Derived from the reference map by orthology, which does not show that the pathway is active here.
Class: Metabolism > Metabolism of terpenoids and polyketides

[Reactions]
* dTDP-glucose => dTDP-4-oxo-6-deoxy-D-glucose. dTDP-glucose <=> dTDP-4-oxo-6-deoxy-D-glucose + H2O (R06513, EC 4.2.1.46). Catalysed by dTDP-glucose 4,6-dehydratase: IMCC20628_04719.
* dTDP-4-oxo-6-deoxy-D-glucose => dTDP-3,4-dioxo-2,6-dideoxy-D-glucose. dTDP-4-oxo-6-deoxy-D-glucose <=> dTDP-3,4-dioxo-2,6-dideoxy-D-glucose + H2O (R05518, EC 4.2.1.159). Catalysed by dTDP-4-dehydro-6-deoxy-alpha-D-glucopyranose 2,3-dehydratase: IMCC20628_04711.
* (S)-4-Hydroxymandelate => 4-Hydroxyphenylglyoxylate. (S)-4-Hydroxymandelate + Oxygen <=> 4-Hydroxyphenylglyoxylate + Hydrogen peroxide (R06633, EC 1.1.3.46). Catalysed by 4-hydroxymandelate oxidase: IMCC20628_00688.

[Compounds on the reference map, across all species]
L-Tyrosine; Malonyl-CoA; dTDP-glucose; 3-(4-Hydroxyphenyl)pyruvate; (S)-4-Hydroxymandelate; 4-Hydroxyphenylglyoxylate; dTDP-3,4-dioxo-2,6-dideoxy-D-glucose; Vancomycin; dTDP-4-oxo-6-deoxy-D-glucose; Chloroeremomycin; 3,5-Dihydroxy-phenylglycine; dTDP-3-amino-2,3,6-trideoxy-4-keto-D-glucose; dTDP-3-amino-2,3,6-trideoxy-C-methyl-D-erythro-hexopyranos-4-ulose; dTDP-L-4-oxovancosamine; dTDP-L-epivancosamine; dTDP-L-vancosamine; L-4-Hydroxyphenylglycine; 3,5-Dihydroxyphenylacetyl-CoA; 3,5-Dihydroxyphenylglyoxylate

[Drugs]
* Vancomycin (USP)

[Related pathways]
* Phenylalanine, tyrosine and tryptophan biosynthesis; Amino sugar and nucleotide sugar metabolism; Pyruvate metabolism
